One subsystem of EMBL GEMs Hyphomonas adhaerens MHS 3, a genome-scale metabolic model of Hyphomonas adhaerens MHS 3: 5 reactions and 2 genes.
The model file names no subsystems; reactions are grouped by the subsystem or pathway that their identifiers have in BiGG, VMH, KEGG or MetaCyc, so a group may be only a fragment of its pathway.

1. Protocatechuate 3 4 dioxygenase, EC 1.13.11.3
   O2 + 3,4-Dihydroxybenzoate → 2 H+ + Cis,cis-Butadiene-1,2,4-tricarboxylate  (cytosol)

2. MUCCY kt, EC 5.5.1.2
   H+ + Cis,cis-Butadiene-1,2,4-tricarboxylate → 4-Carboxymuconolactone  (cytosol)

3. 4CMLCL kt, EC 4.1.1.44
   H+ + 4-Carboxymuconolactone → CO2 + 5-Oxo-4,5-dihydrofuran-2-acetate  (cytosol)

4. 3-oxoadipate enol-lactone hydrolase, EC 3.1.1.24
   H2O + 5-Oxo-4,5-dihydrofuran-2-acetate → H+ + 3-Oxoadipate  (cytosol)
   Genes: WP_035568714.1 or WP_035568890.1

5. 3-oxoadipate CoA-transferase, EC 2.8.3.6
   Succinyl-CoA + 3-Oxoadipate → 3-Oxoadipyl-CoA + Succinate  (cytosol)

Genes: WP_035568714.1, WP_035568890.1

Subsystem: Aromatic Compounds Degradation, B Ketoadipate pathway